A KEGG organism pathway
Organism: Callithrix jacchus (white-tufted-ear marmoset) (Eukaryotes > Animals > Mammals > Primates)
Projected from a reference pathway through KEGG orthologs, so not all of it need apply to this organism.

Interactions and regulation (reference wiring, genes placed by orthology):
- HGS binds TSG101.
- PPIA group (PPIA, 100387304 [PPIA], 100387806 [PPIA], 100390881 [PPIA], 100401782 [PPIA], 100404259 [PPIA], 100404838 [PPIA], 100406511 [PPIA], 100407026 [PPIA], 100408928 [PPIA], 100415168 [PPIA], 100896495 [PPIA], 108588574 [PPIA], 108588850 [PPIA], 108589916 [PPIA], 108593668 [PPIA], 128928516 [PPIA], 128931983 [PPIA]) binds TNPO3.
- TNPO3 binds CPSF7/CPSF6.
- CPSF7/CPSF6 binds TNPO3.
- TNPO3 binds PPIA group.
- RAN binds XPO1.
- AFF4 binds CDK9, CCNT1/CCNT2, ELL3/ELL2/ELL and MLLT3/MLLT1.
- CDK9 phosphorylates NELFA/NELFB/NELFCD and SUPT4H1/SUPT5H.

Genes:
- FURIN (100396662): furin [K01349; EC 3.4.21.75]
- CDK9 (118150183): LOW QUALITY PROTEIN: cyclin-dependent kinase 9 [K02211; EC 2.7.11.22, 2.7.11.23]
- 100387304: peptidyl-prolyl cis-trans isomerase A-like [K03767; EC 5.2.1.8]
- 100387806: peptidyl-prolyl cis-trans isomerase A-like [K03767; EC 5.2.1.8]
- PPIA (100388223): peptidyl-prolyl cis-trans isomerase A isoform X1 [K03767; EC 5.2.1.8]
- 100390881: peptidyl-prolyl cis-trans isomerase A-like [K03767; EC 5.2.1.8]
- 100401782: peptidyl-prolyl cis-trans isomerase A-like [K03767; EC 5.2.1.8]
- 100404259: peptidyl-prolyl cis-trans isomerase A-like [K03767; EC 5.2.1.8]
- 100404838: peptidyl-prolyl cis-trans isomerase A-like [K03767; EC 5.2.1.8]
- 100406511: peptidyl-prolyl cis-trans isomerase A-like [K03767; EC 5.2.1.8]
- 100407026: peptidyl-prolyl cis-trans isomerase A-like [K03767; EC 5.2.1.8]
- 100408928: LOW QUALITY PROTEIN: peptidyl-prolyl cis-trans isomerase A [K03767; EC 5.2.1.8]
- 100415168: peptidyl-prolyl cis-trans isomerase A-like [K03767; EC 5.2.1.8]
- 100896495: peptidyl-prolyl cis-trans isomerase A-like [K03767; EC 5.2.1.8]
- 108588574: peptidyl-prolyl cis-trans isomerase A-like [K03767; EC 5.2.1.8]
- 108588850: peptidyl-prolyl cis-trans isomerase A-like [K03767; EC 5.2.1.8]
- 108589916: peptidyl-prolyl cis-trans isomerase A-like [K03767; EC 5.2.1.8]
- 108593668: peptidyl-prolyl cis-trans isomerase A-like [K03767; EC 5.2.1.8]
- 128928516: peptidyl-prolyl cis-trans isomerase A [K03767; EC 5.2.1.8]
- 128931983: peptidyl-prolyl cis-trans isomerase A-like [K03767; EC 5.2.1.8]
- CCR5 (100399144): C-C chemokine receptor type 5 [K04180]
- CXCR4 (100406954): C-X-C chemokine receptor type 4 [K04189]
- EP300 (100395278): histone acetyltransferase p300 [K04498; EC 2.3.1.48]
- CREBBP (100405037): CREB-binding protein isoform X1 [K04498; EC 2.3.1.48]
- KAT2A (100404275): histone acetyltransferase KAT2A isoform X1 [K06062; EC 2.3.1.48]
- 100413085: LOW QUALITY PROTEIN: histone acetyltransferase KAT2B-like [K06062; EC 2.3.1.48]
- KAT2B (100414237): histone acetyltransferase KAT2B isoform X1 [K06062; EC 2.3.1.48]
- CD4 (100385000): T-cell surface glycoprotein CD4 precursor [K06454]
- BST2 (100396388): bone marrow stromal cell antigen 2 [K06731]
- RAN (100400787): GTP-binding nuclear protein Ran [K07936]
- PIN1 (100397242): peptidyl-prolyl cis-trans isomerase NIMA-interacting 1 isoform X1 [K09578; EC 5.2.1.8]
- MAP1A (100392958): LOW QUALITY PROTEIN: microtubule-associated protein 1A [K10429]
- MAP1S (100403661): microtubule-associated protein 1S isoform X1 [K10429]
- MAP1B (100414350): microtubule-associated protein 1B isoform X1 [K10429]
- 100385852: tripartite motif-containing protein 5 isoform X1 [K10648; EC 2.3.2.27]
- SMARCB1 (100391586): SWI/SNF-related matrix-associated actin-dependent regulator of chromatin subfamily B member 1 isoform X2 [K11648]
- RANBP2 (100386461): E3 SUMO-protein ligase RanBP2 isoform X6 [K12172; EC 2.3.2.-]
- HGS (100391698): hepatocyte growth factor-regulated tyrosine kinase substrate isoform X1 [K12182]
- TSG101 (100385622): tumor susceptibility gene 101 protein isoform X1 [K12183]
- CHMP4B (100402821): charged multivesicular body protein 4b [K12194]
- CHMP4A (103787254): charged multivesicular body protein 4a [K12194]
- CHMP6 (100415715): charged multivesicular body protein 6 isoform X1 [K12195]
- VPS4A (100401960): vacuolar protein sorting-associated protein 4A isoform X1 [K12196]
- VPS4B (100409304): vacuolar protein sorting-associated protein 4B [K12196]
- PDCD6IP (100403510): programmed cell death 6-interacting protein isoform X2 [K12200]
- XPO1 (100410392): exportin-1 isoform X1 [K14290]
- NUP153 (100395301): nuclear pore complex protein Nup153 isoform X1 [K14296]
- CPSF7 (100387773): cleavage and polyadenylation specificity factor subunit 7 isoform X1 [K14398]
- CPSF6 (100393328): cleavage and polyadenylation specificity factor subunit 6 isoform X4 [K14398]
- MX1 (100405704): interferon-induced GTP-binding protein Mx1 isoform X1 [K14754]
- MX2 (100407168): interferon-induced GTP-binding protein Mx2 [K14754]
- SUPT4H1 (100413198): transcription elongation factor SPT4 [K15171]
- SUPT5H (100412465): transcription elongation factor SPT5 isoform X1 [K15172]
- NELFA (100409583): negative elongation factor A [K15179]
- NELFB (100395891): negative elongation factor B [K15180]
- NELFCD (100408881): negative elongation factor C/D [K15181]
- ELL3 (100395709): RNA polymerase II elongation factor ELL3 [K15183]
- ELL2 (100404238): RNA polymerase II elongation factor ELL2 [K15183]
- ELL (100412118): RNA polymerase II elongation factor ELL isoform X1 [K15183]
- AFF4 (100403628): AF4/FMR2 family member 4 [K15185]
- MLLT3 (100386946): YEATS domain-containing protein 1/3 [K15187]
- MLLT1 (100398686): YEATS domain-containing protein 1/3 [K15187]
- CCNT1 (100409876): cyclin T [K15188]
- CCNT2 (100412841): cyclin T [K15188]
- TNPO3 (100395851): transportin-3 [K15436]
- BICD1 (100391248): protein bicaudal D homolog 1 isoform X2 [K18739]
- BICD2 (100415284): protein bicaudal D homolog 2 isoform X3 [K18739]
- 100386727: DNA dC->dU-editing enzyme APOBEC-3G [K18750; EC 3.5.4.-]
- APOBEC3A (100387905): DNA dC->dU-editing enzyme APOBEC-3A [K18750; EC 3.5.4.-]
- 100393962: DNA dC->dU-editing enzyme APOBEC-3G [K18750; EC 3.5.4.-]
- APOBEC3C (100397263): LOW QUALITY PROTEIN: DNA dC->dU-editing enzyme APOBEC-3C [K18750; EC 3.5.4.-]
- APOBEC3G (100397628): DNA dC->dU-editing enzyme APOBEC-3G [K18750; EC 3.5.4.-]
- APOBEC3H (100412309): DNA dC->dU-editing enzyme APOBEC-3H isoform X1 [K18750; EC 3.5.4.-]
- 100412662: DNA dC->dU-editing enzyme APOBEC-3G isoform X1 [K18750; EC 3.5.4.-]
- 100413381: DNA dC->dU-editing enzyme APOBEC-3G [K18750; EC 3.5.4.-]
- 100413502: DNA dC->dU-editing enzyme APOBEC-3G-like [K18750; EC 3.5.4.-]
- 128929074: DNA dC->dU-editing enzyme APOBEC-3G-like [K18750; EC 3.5.4.-]
- SAMHD1 (100411767): deoxynucleoside triphosphate triphosphohydrolase SAMHD1 isoform X1 [K22544; EC 3.1.5.-]
- PSIP1 (100401055): PC4 and SFRS1-interacting protein [K25057]
- SERINC5 (100411726): serine incorporator 5 isoform X3 [K25655]
- SERINC3 (100403779): serine incorporator 3 [K25661]
- FEZ1 (100403351): fasciculation and elongation protein zeta-1 [K25663]
- MDFIC (100389561): MyoD family inhibitor domain-containing protein [K27688]

The pathway described above: Viral life cycle - HIV-1 - Callithrix jacchus (white-tufted-ear marmoset)
KEGG pathway cjc03250
Class: Genetic Information Processing > Information processing in viruses
